Pathway: Lipoic acid metabolism - Paracoccus fistulariae
KEGG pathway pfis00785
Organism: Paracoccus fistulariae (Prokaryotes > Bacteria > Alphaproteobacteria > Paracoccus)
Projected from a reference pathway through KEGG orthologs, so not all of it need apply to this organism.
Only part of this genome's gene assignments is listed here.
Class: Metabolism > Metabolism of cofactors and vitamins

Pyruvate oxidation, pyruvate => acetyl-CoA (module M00307, complete in this genome):
1. Pyruvate + Thiamin diphosphate => 2-(alpha-Hydroxyethyl)thiamine diphosphate. Pyruvate + Thiamin diphosphate <=> 2-(alpha-Hydroxyethyl)thiamine diphosphate + CO2 (R00014, EC 1.2.4.1). Catalysed by pyruvate dehydrogenase E1 component subunit alpha: pdhA (JHX87_08825); pyruvate dehydrogenase E1 component subunit beta: JHX87_08830.
2. 2-(alpha-Hydroxyethyl)thiamine diphosphate + Enzyme N6-(lipoyl)lysine <=> [Dihydrolipoyllysine-residue acetyltransferase] S-acetyldihydrolipoyllysine + Thiamin diphosphate (R03270, EC 1.2.4.1). Catalysed by pyruvate dehydrogenase E1 component subunit alpha: pdhA; pyruvate dehydrogenase E1 component subunit beta: JHX87_08830.
3. [Dihydrolipoyllysine-residue acetyltransferase] S-acetyldihydrolipoyllysine => Acetyl-CoA + Enzyme N6-(dihydrolipoyl)lysine. Acetyl-CoA + Enzyme N6-(dihydrolipoyl)lysine <=> CoA + [Dihydrolipoyllysine-residue acetyltransferase] S-acetyldihydrolipoyllysine (R02569, EC 2.3.1.12). Catalysed by pyruvate dehydrogenase E2 component (dihydrolipoyllysine-residue acetyltransferase): JHX87_08835.
* Alternative to steps 1-3: Pyruvate => Acetyl-CoA. Pyruvate + CoA + NAD+ <=> Acetyl-CoA + CO2 + NADH + H+ (R00209, EC 1.2.1.104). Catalysed by pyruvate dehydrogenase E1 component subunit alpha: pdhA; pyruvate dehydrogenase E1 component subunit beta: JHX87_08830; dihydrolipoyl dehydrogenase: lpdA (JHX87_04150), lpdA (JHX87_05285), lpdA (JHX87_06550); pyruvate dehydrogenase E2 component (dihydrolipoyllysine-residue acetyltransferase): JHX87_08835.
4. Enzyme N6-(dihydrolipoyl)lysine <=> Enzyme N6-(lipoyl)lysine. Enzyme N6-(dihydrolipoyl)lysine + NAD+ <=> Enzyme N6-(lipoyl)lysine + NADH + H+ (R07618, EC 1.8.1.4). Catalysed by dihydrolipoyl dehydrogenase: lpdA.

Lipoic acid biosynthesis, plants and bacteria, octanoyl-ACP => dihydrolipoyl-E2/H (module M00881, complete in this genome):
1. Octanoyl-[acp] => [Lipoyl-carrier protein E2]-N6-octanoyl-L-lysine. Octanoyl-[acp] + Lipoyl-carrier protein E2 <=> [Lipoyl-carrier protein E2]-N6-octanoyl-L-lysine + Acyl-carrier protein (R12427, EC 2.3.1.181). Catalysed by lipoyl(octanoyl) transferase: lipB (JHX87_07385).
2. [Lipoyl-carrier protein E2]-N6-octanoyl-L-lysine => Enzyme N6-(dihydrolipoyl)lysine. [Lipoyl-carrier protein E2]-N6-octanoyl-L-lysine + [Fe-S] cluster scaffold protein carrying a [4Fe-4S]2+ cluster + 2 S-Adenosyl-L-methionine + 2 Reduced [2Fe-2S] ferredoxin + 8 H+ <=> Enzyme N6-(dihydrolipoyl)lysine + [Fe-S] cluster scaffold protein + 2 Hydrogen sulfide + 4 Fe2+ + 2 L-Methionine + 2 5'-Deoxyadenosine + 2 Oxidized [2Fe-2S] ferredoxin (R12423, EC 2.8.1.8). Catalysed by lipoyl synthase: lipA (JHX87_02760).
3. From the substrate of step 1: Octanoyl-[acp] => [Glycine cleavage system H]-N6-octanoyl-L-lysine. Octanoyl-[acp] + Glycine cleavage system H <=> [Glycine cleavage system H]-N6-octanoyl-L-lysine + Acyl-carrier protein (R12428, EC 2.3.1.181). Catalysed by lipoyl(octanoyl) transferase: lipB.
4. [Glycine cleavage system H]-N6-octanoyl-L-lysine => Dihydrolipoylprotein. [Glycine cleavage system H]-N6-octanoyl-L-lysine + [Fe-S] cluster scaffold protein carrying a [4Fe-4S]2+ cluster + 2 S-Adenosyl-L-methionine + 2 Reduced [2Fe-2S] ferredoxin + 8 H+ <=> Dihydrolipoylprotein + [Fe-S] cluster scaffold protein + 2 Hydrogen sulfide + 4 Fe2+ + 2 L-Methionine + 2 5'-Deoxyadenosine + 2 Oxidized [2Fe-2S] ferredoxin (R12424, EC 2.8.1.8). Catalysed by lipoyl synthase: lipA.

Glycine cleavage system (module M00621, complete in this genome):
1. Glycine + Lipoylprotein <=> [Protein]-S8-aminomethyldihydrolipoyllysine + CO2 (R03425, EC 1.4.4.2). Catalysed by glycine cleavage system P protein (glycine dehydrogenase): gcvP (JHX87_12615).
2. [Protein]-S8-aminomethyldihydrolipoyllysine + Tetrahydrofolate <=> Dihydrolipoylprotein + 5,10-Methylenetetrahydrofolate + Ammonia (R04125, EC 2.1.2.10). Catalysed by glycine cleavage system T protein (aminomethyltransferase): gcvT (JHX87_12625).
3. Dihydrolipoylprotein <=> Lipoylprotein. Dihydrolipoylprotein + NAD+ <=> Lipoylprotein + NADH + H+ (R03815, EC 1.8.1.4). Catalysed by dihydrolipoyl dehydrogenase: lpdA.
4. From the substrate of step 2: Glycine + Tetrahydrofolate => Ammonia + 5,10-Methylenetetrahydrofolate. Glycine + Tetrahydrofolate + NAD+ <=> 5,10-Methylenetetrahydrofolate + Ammonia + CO2 + NADH + H+ (R01221, EC 1.4.1.27). Catalysed by glycine cleavage system P protein (glycine dehydrogenase): gcvP; dihydrolipoyl dehydrogenase: lpdA; glycine cleavage system T protein (aminomethyltransferase): gcvT; glycine cleavage system H protein: gcvH (JHX87_12620).

Further reactions:
* Links Enzyme N6-(dihydrolipoyl)lysine + 2-Methylpropanoyl-CoA and [Dihydrolipoyllysine-residue (2-methylpropanoyl)transferase] S-(2-methylpropanoyl)dihydrolipoyllysine. 2-Methylpropanoyl-CoA + Enzyme N6-(dihydrolipoyl)lysine <=> CoA + [Dihydrolipoyllysine-residue (2-methylpropanoyl)transferase] S-(2-methylpropanoyl)dihydrolipoyllysine (R02662, EC 2.3.1.168). Catalysed by 2-oxoisovalerate dehydrogenase E2 component (dihydrolipoyl transacylase): JHX87_06545.
* Links Enzyme N6-(dihydrolipoyl)lysine + (S)-2-Methylbutanoyl-CoA and [Dihydrolipoyllysine-residue (2-methylpropanoyl)transferase] S-(2-methylbutanoyl)dihydrolipoyllysine. (S)-2-Methylbutanoyl-CoA + Enzyme N6-(dihydrolipoyl)lysine <=> CoA + [Dihydrolipoyllysine-residue (2-methylpropanoyl)transferase] S-(2-methylbutanoyl)dihydrolipoyllysine (R03174, EC 2.3.1.168). Catalysed by 2-oxoisovalerate dehydrogenase E2 component (dihydrolipoyl transacylase): JHX87_06545.
* Links Enzyme N6-(dihydrolipoyl)lysine + 3-Methylbutanoyl-CoA and [Dihydrolipoyllysine-residue (2-methylpropanoyl)transferase] S-(3-methylbutanoyl)dihydrolipoyllysine. 3-Methylbutanoyl-CoA + Enzyme N6-(dihydrolipoyl)lysine <=> CoA + [Dihydrolipoyllysine-residue (2-methylpropanoyl)transferase] S-(3-methylbutanoyl)dihydrolipoyllysine (R04097, EC 2.3.1.168). Catalysed by 2-oxoisovalerate dehydrogenase E2 component (dihydrolipoyl transacylase): JHX87_06545.
* [Dihydrolipoyllysine-residue succinyltransferase] S-glutaryldihydrolipoyllysine => Enzyme N6-(dihydrolipoyl)lysine + Glutaryl-CoA. Glutaryl-CoA + Enzyme N6-(dihydrolipoyl)lysine <=> CoA + [Dihydrolipoyllysine-residue succinyltransferase] S-glutaryldihydrolipoyllysine (R02571, EC 2.3.1.61). Catalysed by 2-oxoglutarate dehydrogenase E2 component (dihydrolipoamide succinyltransferase): odhB (JHX87_05270).
* [Dihydrolipoyllysine-residue succinyltransferase] S-succinyldihydrolipoyllysine => Succinyl-CoA + Enzyme N6-(dihydrolipoyl)lysine. Succinyl-CoA + Enzyme N6-(dihydrolipoyl)lysine <=> CoA + [Dihydrolipoyllysine-residue succinyltransferase] S-succinyldihydrolipoyllysine (R02570, EC 2.3.1.61). Catalysed by 2-oxoglutarate dehydrogenase E2 component (dihydrolipoamide succinyltransferase): odhB.

Modules complete in this genome:
* Glycine cleavage system (M00621)
* Pyruvate oxidation, pyruvate => acetyl-CoA (M00307)
* Lipoic acid biosynthesis, plants and bacteria, octanoyl-ACP => dihydrolipoyl-E2/H (M00881)
